MapMan bin: Cell wall organisation > hemicellulose > xyloglucan > modification and degradation > 1,2-alpha-fucosidase
Species: Trifolium pratense
Database: MapMan bin assignment (PLAZA 5.0)
Identifier: 21.2.1.2.3
Parent bin: Cell wall organisation > hemicellulose > xyloglucan > modification and degradation

Genes assigned to this bin (2):
- TPR.G19061
- TPR.G19062
